Organism: Caenorhabditis elegans

Inferred computationally, by protein orthology, from the curated human pathway; names of forms and residue numbers follow that pathway's proteins.

Steps, following the curated links (steps without a link are placed after those that make their inputs):

Step 1: NAALADases hydrolyse NAAG
Reaction: H2O + NAAG → L-Glu + NAASP
Location: cytosol
Catalyst: NAALADases [plasma membrane], dipeptidase activity (EC 3.4.13.21, 3.4.13.19, 3.4.13.18)
Where:
  NAAG = Ac-Asp-Glu(3-)
  L-Glu = L-glutamate(1-)
  NAASP = N-acetyl-L-aspartate(2-)
  NAALADases = any of FOLH1 dimer, NAALAD2 dimer
  FOLH1 dimer = complex of 2 FOLH1 (gcp-2.1)
  NAALAD2 dimer = complex of 2 Homologues of NAALAD2
  Homologues of NAALAD2 = any of NAALAD2 (gcp-2.1), gcp-2.2
Evidence (PubMed): 16467855, 19678840, 22304711, 10085079, 14716746
Next: step 6, step 2

Step 2: L-glutamate + oxaloacetate => 2-oxoglutarate + L-aspartate
Reaction: OA + L-Glu → 2OG + L-Asp
Location: cytosol
Catalyst: PXLP-K259-GOT1 dimer, L-aspartate:2-oxoglutarate transaminase activity (EC 2.6.1.1)
Where:
  OA = oxaloacetate(2-)
  2OG = 2-oxoglutarate(2-)
  L-Asp = L-aspartate(1-)
  PXLP-K259-GOT1 dimer = complex of 2 PXLP-K259-GOT1 (got-1.2)
  PXLP-K259-GOT1 (got-1.2): with N6-pyridoxal phosphate-L-lysine at 259
Evidence (PubMed): 2241899

Step 3: aspartate + glutamine + ATP <=> asparagine + glutamate + AMP + pyrophosphate [ASNS]
Reaction: L-Asp + ATP + L-Gln + H2O → H+ + PPi + L-Asn + L-Glu + AMP
Location: cytosol
Catalyst: ASNS dimer, asparagine synthase (glutamine-hydrolyzing) activity (EC 6.3.5.4)
Where:
  L-Gln = L-glutamine zwitterion
  L-Asn = L-asparagine zwitterion
  ASNS dimer = complex of 2 ASNS (asns-1)
Evidence (PubMed): 2564390
Leads on, in another pathway, to: PPA1 hydrolyzes pyrophosphate to orthophosphate

Step 4: ASPG hydrolyses L-Asn to L-Asp
Reaction: H2O + L-Asn → L-Asp + NH4+
Location: cytosol
Catalyst: ASPG (C27A7.5), asparaginase activity (EC 3.5.1.1)
Evidence (PubMed): 24657844
Next: step 5

Step 5: PXLP-K259-GOT1 transaminates 2-OG and L-Asp
Reaction: 2OG + L-Asp → OA + L-Glu
Location: cytosol
Catalyst: PXLP-K259-GOT1 dimer, L-aspartate:2-oxoglutarate transaminase activity (EC 2.6.1.1)
Evidence (PubMed): 2241899, 30365304
Follows, from another pathway: SLC25A11 exchanges 2-OG and MAL; Exchange of cytosolic 2-oxoadipate for mitochondrial 2-oxoglutarate
Next: step 6
Leads on, in another pathway, to: PCK1 phosphorylates OA to yield PEP; SLC25A18,22 import L-Glu, H+; MDH1 reduces OA; ME1 tetramer decarboxylates OA to PYR

Step 6: SLC25A12,13 exchange L-Glu and L-Asp
Reaction: H+ [cytosol] + L-Glu [cytosol] + L-Asp [mitochondrial matrix] → L-Asp [cytosol] + L-Glu [mitochondrial matrix] + H+ [mitochondrial matrix]
Catalyst: SLC25A12,13 [mitochondrial inner membrane], acidic amino acid transmembrane transporter activity
Where:
  SLC25A12,13 = any of SLC25A12:Ca2+, SLC25A13:Ca2+
  SLC25A12:Ca2+ = complex of Ca2+, SLC25A12 (K02F3.2)
  SLC25A13:Ca2+ = complex of Ca2+, SLC25A13 (K02F3.2)
Evidence (PubMed): 10642534, 32740958, 10369257, 19641205, 11566871, 36967723, 35008954, 12602510
Follows, from another pathway: GOT2 transaminates OA and L-Glu
Next: step 5
Leads on, in another pathway, to: GOT2 transaminates OA and L-Glu

Step 7: GOT2 dimer transaminates L-Asp
Reaction: 2OG + L-Asp → OA + L-Glu
Location: mitochondrial matrix
Catalyst: GOT2 dimer, L-aspartate:2-oxoglutarate transaminase activity (EC 2.6.1.1)
Where:
  GOT2 dimer = complex of 2 got-2.2 {N6-pyridoxal phosphate-L-lysine at 279}
Evidence (PubMed): 4052435

Genes (7): C27A7.5, K02F3.2, asns-1, gcp-2.1, gcp-2.2, got-1.2, got-2.2

These steps make up the pathway: Aspartate and asparagine metabolism
Reactome R-CEL-8963693; GO: obsolete L-amino acid metabolic process (GO:0170033)

Part of: Amino acid and derivative metabolism

Evidence (PubMed): 1094924, 371355